Alanine, aspartate and glutamate metabolism - Maniola jurtina (meadow brown)
KEGG pathway mju00250
Organism: Maniola jurtina (meadow brown) (Eukaryotes > Animals > Insects > Lepidoptera)
Derived from the reference map by orthology, which does not show that the pathway is active here.
Class: Metabolism > Amino acid metabolism

## GABA (gamma-Aminobutyrate) shunt (module M00027, partly present)
1) L-Glutamate => 4-Aminobutanoate. L-Glutamate <=> 4-Aminobutanoate + CO2 (R00261, EC 4.1.1.15). Catalysed by glutamate decarboxylase: 123876733, Gad1 (123879021).
2) 4-Aminobutanoate <=> Succinate semialdehyde. 4-Aminobutanoate + 2-Oxoglutarate <=> Succinate semialdehyde + L-Glutamate (R01648, EC 2.6.1.19). Catalysed by 4-aminobutyrate aminotransferase / (S)-3-amino-2-methylpropionate transaminase: Gabat (123880861).
3) Succinate semialdehyde => Succinate. Reaction R00713 or R00714. No gene is listed for this step.

## Further reactions
  L-Glutamate <=> Ammonia + 2-Oxoglutarate. L-Glutamate + NAD+ + H2O <=> 2-Oxoglutarate + Ammonia + NADH + H+ (R00243, EC 1.4.1.3). Catalysed by glutamate dehydrogenase (NAD(P)+): Gdh (123868920), 123880352.
  L-Glutamine + 2-Oxoglutarate => L-Glutamate. 2 L-Glutamate + NAD+ <=> L-Glutamine + 2-Oxoglutarate + NADH + H+ (R00093, EC 1.4.1.14). Catalysed by glutamate synthase (NADH): Gogat (123866946).
  L-Glutamate <=> Ammonia + 2-Oxoglutarate. L-Glutamate + NADP+ + H2O <=> 2-Oxoglutarate + Ammonia + NADPH + H+ (R00248, EC 1.4.1.3). Catalysed by glutamate dehydrogenase (NAD(P)+): Gdh, 123880352.
  L-Glutamate => L-Glutamine. ATP + L-Glutamate + Ammonia <=> ADP + Orthophosphate + L-Glutamine (R00253, EC 6.3.1.2). Catalysed by glutamine synthetase: 123866617, 123879847, 123879854, Gs2 (123880045).
  L-Glutamine => Ammonia + L-Glutamate. L-Glutamine + H2O <=> L-Glutamate + Ammonia (R00256, EC 3.5.1.2, 6.3.5.5). Catalysed by glutaminase: GLS (123873722); carbamoyl-phosphate synthase / aspartate carbamoyltransferase / dihydroorotase: rudimentary (123880844).
  L-Glutamine => Carbamoyl phosphate. 2 ATP + L-Glutamine + HCO3- + H2O <=> 2 ADP + Orthophosphate + L-Glutamate + Carbamoyl phosphate (R00575, EC 6.3.5.5). Catalysed by carbamoyl-phosphate synthase / aspartate carbamoyltransferase / dihydroorotase: rudimentary.
  2-Oxoglutaramate => 2-Oxoglutarate. 2-Oxoglutaramate + H2O <=> 2-Oxoglutarate + Ammonia (R00269, EC 3.5.1.3). Catalysed by omega-amidase: 123874553.
  L-Glutamine => D-Glucosamine 6-phosphate. L-Glutamine + D-Fructose 6-phosphate <=> L-Glutamate + D-Glucosamine 6-phosphate (R00768, EC 2.6.1.16). Catalysed by glutamine---fructose-6-phosphate transaminase (isomerizing): 123864295.
  L-Glutamine => 5-Phosphoribosylamine. 5-Phosphoribosylamine + Diphosphate + L-Glutamate <=> L-Glutamine + 5-Phospho-alpha-D-ribose 1-diphosphate + H2O (R01072, EC 2.4.2.14). Catalysed by amidophosphoribosyltransferase: 123864932.
  (S)-1-Pyrroline-5-carboxylate <=> L-Glutamate. (S)-1-Pyrroline-5-carboxylate + NAD+ + 2 H2O <=> L-Glutamate + NADH + H+ (R00707, EC 1.2.1.88). Catalysed by 1-pyrroline-5-carboxylate dehydrogenase: P5CDh1 (123864741).
  (S)-1-Pyrroline-5-carboxylate <=> L-Glutamate. (S)-1-Pyrroline-5-carboxylate + NADP+ + 2 H2O <=> L-Glutamate + NADPH + H+ (R00708, EC 1.2.1.88). Catalysed by 1-pyrroline-5-carboxylate dehydrogenase: P5CDh1.
  L-Alanine <=> Pyruvate. L-Alanine + 2-Oxoglutarate <=> Pyruvate + L-Glutamate (R00258, EC 2.6.1.2). Catalysed by alanine transaminase: 123868577, 123868578.
  L-Alanine => Pyruvate. L-Alanine + Glyoxylate <=> Pyruvate + Glycine (R00369, EC 2.6.1.44). Catalysed by alanine-glyoxylate transaminase / (R)-3-amino-2-methylpropionate-pyruvate transaminase: 123868509; alanine-glyoxylate transaminase / serine-glyoxylate transaminase / serine-pyruvate transaminase: 123872454, 123872455.
  2-Oxosuccinamate => Oxaloacetate. 2-Oxosuccinamate + H2O <=> Oxaloacetate + Ammonia (R00348, EC 3.5.1.3). Catalysed by omega-amidase: 123874553.
  L-Aspartate <=> Oxaloacetate. L-Aspartate + 2-Oxoglutarate <=> Oxaloacetate + L-Glutamate (R00355, EC 2.6.1.1). Catalysed by aspartate aminotransferase, cytoplasmic: Got1 (123864387); aspartate aminotransferase, mitochondrial: Got2 (123865345).
  D-Aspartate => Oxaloacetate. D-Aspartate + H2O + Oxygen <=> Oxaloacetate + Ammonia + Hydrogen peroxide (R00359, EC 1.4.3.1). Catalysed by D-aspartate oxidase: Daao1 (123868934).
  L-Asparagine => L-Aspartate. L-Asparagine + H2O <=> L-Aspartate + Ammonia (R00485, EC 3.5.1.1). Catalysed by L-asparaginase / beta-aspartyl-peptidase: 123871954.
  L-Aspartate <=> L-Asparagine. ATP + L-Aspartate + L-Glutamine + H2O <=> AMP + Diphosphate + L-Asparagine + L-Glutamate (R00578, EC 6.3.5.4). Catalysed by asparagine synthase (glutamine-hydrolysing): AsnS (123870530).
  L-Aspartate => N6-(1,2-Dicarboxyethyl)-AMP. GTP + IMP + L-Aspartate <=> GDP + Orthophosphate + N6-(1,2-Dicarboxyethyl)-AMP (R01135, EC 6.3.4.4). Catalysed by adenylosuccinate synthase: Adss (123874811).
  N6-(1,2-Dicarboxyethyl)-AMP => Fumarate. N6-(1,2-Dicarboxyethyl)-AMP <=> Fumarate + AMP (R01083, EC 4.3.2.2). Catalysed by adenylosuccinate lyase: Adsl (123872039).
  L-Aspartate => N-Carbamoyl-L-aspartate. Carbamoyl phosphate + L-Aspartate <=> Orthophosphate + N-Carbamoyl-L-aspartate (R01397, EC 2.1.3.2). Catalysed by carbamoyl-phosphate synthase / aspartate carbamoyltransferase / dihydroorotase: rudimentary.
  L-Aspartate => N-(L-Arginino)succinate. ATP + L-Citrulline + L-Aspartate <=> AMP + Diphosphate + N-(L-Arginino)succinate (R01954, EC 6.3.4.5). Catalysed by argininosuccinate synthase: Ass (123864143).
  N-(L-Arginino)succinate => Fumarate. N-(L-Arginino)succinate <=> Fumarate + L-Arginine (R01086, EC 4.3.2.1). Catalysed by argininosuccinate lyase: Argl (123880862).

## Compounds on the reference map, across all species
Ammonia; Pyruvate; L-Glutamate; 2-Oxoglutarate; Oxaloacetate; L-Alanine; Succinate; L-Aspartate; L-Glutamine; Fumarate; L-Asparagine; Citrate; Carbamoyl phosphate; Succinate semialdehyde; 4-Aminobutanoate; D-Glucosamine 6-phosphate; D-Aspartate; N-Carbamoyl-L-aspartate; 2-Oxoglutaramate; N-Acetyl-L-aspartate; 2-Oxosuccinamate; 5-Phosphoribosylamine; N-(L-Arginino)succinate; N6-(1,2-Dicarboxyethyl)-AMP; (S)-1-Pyrroline-5-carboxylate; N-Acetylaspartylglutamate; beta-Citryl-L-glutamate; N-Acetylaspartylglutamylglutamate

## Related pathways
  Glycolysis / Gluconeogenesis; Citrate cycle (TCA cycle); Arginine biosynthesis; Purine metabolism; Pyrimidine metabolism; Glycine, serine and threonine metabolism; Arginine and proline metabolism; Histidine metabolism; beta-Alanine metabolism; D-Amino acid metabolism; Glutathione metabolism; Amino sugar and nucleotide sugar metabolism; Pyruvate metabolism; Glyoxylate and dicarboxylate metabolism; Butanoate metabolism; Nicotinate and nicotinamide metabolism; Pantothenate and CoA biosynthesis; Porphyrin metabolism; Nitrogen metabolism
